# Vesicle trafficking > Golgi-ER retrograde trafficking > Coat protein I (COPI) coatomer machinery > coat protein complex > cargo adaptor F-subcomplex > subunit gamma

Organism: Oryza sativa ssp. japonica
Source: MapMan bin assignment (PLAZA 5.0)

Genes assigned to this bin (2):
- LOC4332129 (coatomer subunit gamma-1-like)
- LOC4342665 (coatomer subunit gamma-2-like)

Identifier: 22.2.1.1.4.2
Parent bin: Vesicle trafficking > Golgi-ER retrograde trafficking > Coat protein I (COPI) coatomer machinery > coat protein complex > cargo adaptor F-subcomplex
